Organism: Miscanthus sinensis
Source: MapMan bin assignment (PLAZA 5.0)

Pseudouridine synthase component Nap57/CBF5 (3):
Misin06G097700, Misin04G370900, Misin05G116300

Core component Gar1 (1):
Misin10G140700

Core component Nop10 (7):
MisinT093400, Misin12G226800, Misin08G202500, Misin07G408700, Misin04G038300, Misin04G099400, Misin12G230100

Non-core component Nhp2/Naf1 (2):
Misin16G192100, Misin17G193100

MapMan bin: Protein biosynthesis > ribosome biogenesis > rRNA biosynthesis > post-transcriptional rRNA modification > pseudouridylation > H/ACA small nucleolar ribonucleoprotein (snoRNP) rRNA pseudouridylation complex
Identifier: 17.1.1.2.2.1
Parent bin: Protein biosynthesis > ribosome biogenesis > rRNA biosynthesis > post-transcriptional rRNA modification > pseudouridylation
Child terms with annotated genes: Protein biosynthesis > ribosome biogenesis > rRNA biosynthesis > post-transcriptional rRNA modification > pseudouridylation > H/ACA small nucleolar ribonucleoprotein (snoRNP) rRNA pseudouridylation complex > pseudouridine synthase component Nap57/CBF5 (3); Protein biosynthesis > ribosome biogenesis > rRNA biosynthesis > post-transcriptional rRNA modification > pseudouridylation > H/ACA small nucleolar ribonucleoprotein (snoRNP) rRNA pseudouridylation complex > core component Gar1 (1); Protein biosynthesis > ribosome biogenesis > rRNA biosynthesis > post-transcriptional rRNA modification > pseudouridylation > H/ACA small nucleolar ribonucleoprotein (snoRNP) rRNA pseudouridylation complex > core component Nop10 (7); Protein biosynthesis > ribosome biogenesis > rRNA biosynthesis > post-transcriptional rRNA modification > pseudouridylation > H/ACA small nucleolar ribonucleoprotein (snoRNP) rRNA pseudouridylation complex > non-core component Nhp2/Naf1 (2)
